Amino Acid Metabolism in Thermovibrio ammonificans HB 1
Subsystem of EMBL GEMs Thermovibrio ammonificans HB 1, a genome-scale metabolic model of Thermovibrio ammonificans HB 1. It holds 6 reactions and 3 genes.
The model file names no subsystems; reactions are grouped by the subsystem or pathway that their identifiers have in BiGG, VMH, KEGG or MetaCyc, so a group may be only a fragment of its pathway.

reaction | equation | compartment | EC | gene rule | PMID
Citramalate synthase | Acetyl-CoA + H2O + Pyruvate → Coenzyme A + H+ + Citramalate | cytosol | - | - | -
Citramalate dehydratase | Citramalate ⇌ H2O + Citraconate | cytosol | - | - | -
3-methylmalate hydratase | H2O + Citraconate ⇌ D-erythro-3-Methylmalate | cytosol | 4.2.1.35 | - | -
3-methylmalate dehydrogenase | Nicotinamide adenine dinucleotide + D-erythro-3-Methylmalate → H+ + Nicotinamide adenine dinucleotide - reduced + 2-methyl-3-oxosuccinate | cytosol | 1.1.1 | WP_013537107.1 | -
2-methyl-3-oxosuccinate decarboxylation | H+ + 2-methyl-3-oxosuccinate → 2-Oxobutanoate + CO2 | cytosol | 4.1.1.3 | none (spontaneous) | -
Ornithine transacetylase | N2-Acetyl-L-ornithine + L-Glutamate ⇌ N-Acetyl-L-glutamate + Ornithine | cytosol | 2.3.1.35 | WP_013536839.1 or WP_013537187.1 | -

Genes: WP_013537107.1, WP_013536839.1, WP_013537187.1